NADH to cytochrome bo oxidase electron transfer I in Minicystis rosea
Subsystem of Minicystis-rosea (paromita98/RECONSTRUCTION-OF-GENOME-SCALE-METABOLIC-MODEL), a genome-scale metabolic model of Minicystis rosea. It holds 3 reactions and 5 genes.

- H+ + NADH + Menaquinone 7 => NAD + mql7 in the cytosol. quinone reductase (EC 1.6.5.2), no gene assigned.
- H+ + NADH + Q => NAD + QH2 in the cytosol. NADH:ubiquinone oxidoreductase (EC 1.6.5.9), encoded by (NZ_CP016211_1_10137643_10136294 or NZ_CP016211_1_5599999_5598677) and NZ_CP016211_1_11924493_11925500 and NZ_CP016211_1_5598311_5597118 and NZ_CP016211_1_5605064_5603817.
- H+ + NADH + 2-Demethylmenaquinone 8 => NAD + 2-Demethylmenaquinol 8 in the cytosol. quinone reductase (EC 1.6.5.2), no gene assigned.

Genes: NZ_CP016211_1_10137643_10136294, NZ_CP016211_1_5599999_5598677, NZ_CP016211_1_11924493_11925500, NZ_CP016211_1_5598311_5597118, NZ_CP016211_1_5605064_5603817